Organism: Edaphobacter aggregans. Proteins placed by automatic annotation (unreviewed entries).

Sub-pathway: 2-hydroxy-3-oxobutyl phosphate from D-ribulose 5-phosphate
Step 1 of 1: 3,4-dihydroxy-2-butanone-4-phosphate synthase (EC 4.1.99.12). Genes: ribB (EDE15_0185, A0A3R9PP28)
  D-ribulose 5-phosphate = (2S)-2-hydroxy-3-oxobutyl phosphate + formate + H(+) [RHEA:18457]

Sub-pathway: 5-amino-6-(D-ribitylamino)uracil from GTP
Step 1 of 4: GTP cyclohydrolase II (EC 3.5.4.25). Genes: ribA (EDE15_1171, A0A428MFE9)
  GTP + 4 H2O = 2,5-diamino-6-hydroxy-4-(5-phosphoribosylamino)-pyrimidine + formate + 2 phosphate + 3 H(+) [RHEA:23704]
Step 2 of 4: diaminohydroxyphosphoribosylaminopyrimidine deaminase (EC 3.5.4.26); 5-amino-6-(5-phosphoribosylamino)uracil reductase (EC 1.1.1.193). Genes: EDE15_1586 (A0A428MGU8)
  2,5-diamino-6-hydroxy-4-(5-phosphoribosylamino)-pyrimidine + H2O + H(+) = 5-amino-6-(5-phospho-D-ribosylamino)uracil + NH4(+) [RHEA:21868]
  5-amino-6-(5-phospho-D-ribitylamino)uracil + NADP(+) = 5-amino-6-(5-phospho-D-ribosylamino)uracil + NADPH + H(+) [RHEA:17845]

Sub-pathway: riboflavin from 2-hydroxy-3-oxobutyl phosphate and 5-amino-6-(D-ribitylamino)uracil
Step 1 of 2: 6,7-dimethyl-8-ribityllumazine synthase (EC 2.5.1.78). Genes: ribH (EDE15_3617, A0A3R9PBL8)
  (2S)-2-hydroxy-3-oxobutyl phosphate + 5-amino-6-(D-ribitylamino)uracil = 6,7-dimethyl-8-(1-D-ribityl)lumazine + phosphate + 2 H2O + H(+) [RHEA:26152]

Pathway: riboflavin biosynthesis (cofactor biosynthesis) in Edaphobacter aggregans.
